One subsystem of EMBL GEMs Mycobacterium palustre DSM 44572, a genome-scale metabolic model of Mycobacterium palustre DSM 44572: 3 reactions.
The model file names no subsystems; reactions are grouped by the subsystem or pathway that their identifiers have in BiGG, VMH, KEGG or MetaCyc, so a group may be only a fragment of its pathway.

- Cyanate [extracellular space] + H+ [extracellular space] -> Cyanate [cytosol] + H+ [cytosol]. Cyanate transport via proton symport, no gene assigned.
- 3-hydroxycinnamic acid [extracellular space] + H+ [extracellular space] <-> 3-hydroxycinnamic acid [cytosol] + H+ [cytosol]. 3-hydroxycinnamic acid transport via proton symport, reversible, no gene assigned.
- 3-(3-hydroxy-phenyl)propionate [extracellular space] + H+ [extracellular space] <-> 3-(3-hydroxy-phenyl)propionate [cytosol] + H+ [cytosol]. 3-(3-hydroxyphenyl)propionate transport via proton symport, reversible, no gene assigned.

Subsystem: Putative Transporters